Acetyl-CoA biosynthesis in Acetobacterium woodii DSM 1030

Class: Metabolic intermediate biosynthesis. Proteins placed by automatic annotation (unreviewed entries).

Sub-pathway: acetyl-CoA from acetate
Step 1 of 2: acetate kinase (EC 2.7.2.1). Genes: ackA (Awo_c21260, H6LBE7)
  acetate + ATP = acetyl phosphate + ADP [RHEA:11352]
